Pathway: Glycerophospholipid metabolism - Lactiplantibacillus paraplantarum
KEGG pathway lpx00564
Organism: Lactiplantibacillus paraplantarum (Prokaryotes > Bacteria > Bacilli > Lactiplantibacillus)
Genes are placed on KEGG's reference pathway by orthology. The organism may not use every step.
Class: Metabolism > Lipid metabolism

[Reactions]
Phosphatidate => CDP-diacylglycerol. CTP + Phosphatidate <=> Diphosphate + CDP-diacylglycerol (R01799, EC 2.7.7.41). Catalysed by phosphatidate cytidylyltransferase: ASU28_08875.
1,2-Diacyl-sn-glycerol => Phosphatidate. ATP + 1,2-Diacyl-sn-glycerol <=> ADP + Phosphatidate (R02240, EC 2.7.1.107). Catalysed by diacylglycerol kinase (ATP): ASU28_00565.
sn-Glycero-3-phosphocholine => sn-Glycerol 3-phosphate + Choline. sn-Glycero-3-phosphocholine + H2O <=> Choline + sn-Glycerol 3-phosphate (R01030, EC 3.1.4.46). Catalysed by glycerophosphoryl diester phosphodiesterase: ASU28_05280, ASU28_06520, ASU28_10140, ASU28_10970.
sn-Glycerol 3-phosphate <=> Glycerone phosphate. sn-Glycerol 3-phosphate + NAD+ <=> Glycerone phosphate + NADH + H+ (R00842, EC 1.1.1.94). Catalysed by glycerol-3-phosphate dehydrogenase (NAD(P)+): ASU28_04450.
1-Acyl-sn-glycerol 3-phosphate => Phosphatidate. Phosphatidate + CoA <=> 1-Acyl-sn-glycerol 3-phosphate + Acyl-CoA (R02241, EC 2.3.1.51). Catalysed by 1-acyl-sn-glycerol-3-phosphate acyltransferase: ASU28_08925.
sn-Glycerol 3-phosphate <=> Glycerone phosphate. sn-Glycerol 3-phosphate + NADP+ <=> Glycerone phosphate + NADPH + H+ (R00844, EC 1.1.1.94). Catalysed by glycerol-3-phosphate dehydrogenase (NAD(P)+): ASU28_04450.
sn-Glycerol 3-phosphate <=> Glycerone phosphate. sn-Glycerol 3-phosphate + Oxygen <=> Glycerone phosphate + Hydrogen peroxide (R00846, EC 1.1.3.21). Catalysed by alpha-glycerophosphate oxidase: ASU28_01925.
sn-Glycerol 3-phosphate => CDP-glycerol. CTP + sn-Glycerol 3-phosphate <=> Diphosphate + CDP-glycerol (R00856, EC 2.7.7.39). Catalysed by glycerol-3-phosphate cytidylyltransferase: ASU28_00375, ASU28_04925.
sn-Glycerol 3-phosphate => 1-Acyl-sn-glycerol 3-phosphate. Acyl phosphate + sn-Glycerol 3-phosphate <=> 1-Acyl-sn-glycerol 3-phosphate + Orthophosphate (R12241, EC 2.3.1.275). Catalysed by acyl phosphate:glycerol-3-phosphate acyltransferase: ASU28_07635.
sn-Glycero-3-phosphoethanolamine => Ethanolamine + sn-Glycerol 3-phosphate. sn-Glycero-3-phosphoethanolamine + H2O <=> Ethanolamine + sn-Glycerol 3-phosphate (R01470, EC 3.1.4.46). Catalysed by glycerophosphoryl diester phosphodiesterase: ASU28_05280, ASU28_06520, ASU28_10140, ASU28_10970.
CDP-diacylglycerol => Phosphatidylglycerophosphate. CDP-diacylglycerol + sn-Glycerol 3-phosphate <=> CMP + Phosphatidylglycerophosphate (R01801, EC 2.7.8.5). Catalysed by CDP-diacylglycerol---glycerol-3-phosphate 3-phosphatidyltransferase: ASU28_09980.
Phosphatidylglycerophosphate => Phosphatidylglycerol. Phosphatidylglycerophosphate + H2O <=> Phosphatidylglycerol + Orthophosphate (R02029, EC 3.1.3.27). Catalysed by phosphatidylglycerophosphatase: ASU28_06320.
Phosphatidylglycerol => Cardiolipin. 2 Phosphatidylglycerol <=> Cardiolipin + Glycerol (R07390, EC 2.7.8.-). Catalysed by cardiolipin synthase A/B: ASU28_13150.
